Organism: Petunia axillaris
Source: MapMan bin assignment (PLAZA 5.0)

Genes assigned to this bin (4):
Peaxi162Scf00047g00011, Peaxi162Scf00089g00930, Peaxi162Scf00423g00057, Peaxi162Scf00652g00015

MapMan bin: Coenzyme metabolism > S-adenosyl methionine (SAM) cycle > S-adenosyl homocysteine hydrolase
Identifier: 7.3.2
Parent bin: Coenzyme metabolism > S-adenosyl methionine (SAM) cycle
